Pentose and glucuronate interconversion in Sinorhizobium sojae CCBAU 05684

Class: Carbohydrate metabolism. Proteins placed by automatic annotation (unreviewed entries).

Member: glucuronate isomerase (EC 5.3.1.12). Genes: uxaC (SJ05684_b52180, A0A249PJS6)
  D-glucuronate = D-fructuronate [RHEA:13049]
  aldehydo-D-galacturonate = keto-D-tagaturonate [RHEA:27702]
Member: mannonate dehydratase (EC 4.2.1.8). Genes: uxuA (SJ05684_b52100, A0A249PKC1)
  D-mannonate = 2-dehydro-3-deoxy-D-gluconate + H2O [RHEA:20097]
